Organism: Rattus norvegicus (translated from human by orthology)
Evidence: text mining, prediction, high-throughput screens or automatic expansion of pathway diagrams; not curated as such by hand

Text-mined or predicted regulation:
- Transcription factors without a cited paper, each regulates transcription of [this gene product]: Egr1, Zfp263 [PAZAR, DoRothEA confidence D]

Target: Rasgrp4
Identifier: A0A8I6AJC6